Organism: Aegotheles bennettii. Proteins placed by automatic annotation (unreviewed entries).

Sub-pathway: acetoacetate and fumarate from L-phenylalanine
Step 1 of 6: phenylalanine 4-monooxygenase (EC 1.14.16.1). Genes: Pah (AEGBEN_R12354, A0A7K6TTS5)
  (6R)-L-erythro-5,6,7,8-tetrahydrobiopterin + L-phenylalanine + O2 = (4aS,6R)-4a-hydroxy-L-erythro-5,6,7,8-tetrahydrobiopterin + L-tyrosine [RHEA:20273]
Step 2 of 6: tyrosine transaminase (EC 2.6.1.5); aromatic-amino-acid transaminase (EC 2.6.1.57). Genes: Tat (AEGBEN_R04918, A0A7K6U6N5)
  L-tyrosine + 2-oxoglutarate = 3-(4-hydroxyphenyl)pyruvate + L-glutamate [RHEA:15093]
Step 4 of 6: homogentisate 1,2-dioxygenase (EC 1.13.11.5). Genes: Hgd (AEGBEN_R09159, A0A7K6UGG8)
  homogentisate + O2 = 4-maleylacetoacetate + H(+) [RHEA:15449]
Step 5 of 6: maleylacetoacetate isomerase (EC 5.2.1.2). Genes: Gstz1 (AEGBEN_R02411, A0A7K6U3W6)
  4-maleylacetoacetate = 4-fumarylacetoacetate [RHEA:14817]
Step 6 of 6: fumarylacetoacetase (EC 3.7.1.2). Genes: Fah (AEGBEN_R10177, A0A7K6UKY1)
  4-fumarylacetoacetate + H2O = acetoacetate + fumarate + H(+) [RHEA:10244]

Pathway: L-phenylalanine degradation (amino-acid degradation) in Aegotheles bennettii.
